Organism: Dyadobacter sediminis. Proteins placed by automatic annotation (unreviewed entries).

Sub-pathway: isopentenyl diphosphate from 1-deoxy-D-xylulose 5-phosphate
Step 1 of 6: 1-deoxy-D-xylulose-5-phosphate reductoisomerase (EC 1.1.1.267). Genes: dxr (FEM55_24020, A0A5R9K663)
  2-C-methyl-D-erythritol 4-phosphate + NADP(+) = 1-deoxy-D-xylulose 5-phosphate + NADPH + H(+) [RHEA:13717]
Step 2 of 6: 2-C-methyl-D-erythritol 4-phosphate cytidylyltransferase (EC 2.7.7.60). Genes: ispD (FEM55_07425, A0A5R9KD75)
  2-C-methyl-D-erythritol 4-phosphate + CTP + H(+) = 4-CDP-2-C-methyl-D-erythritol + diphosphate [RHEA:13429]
Step 3 of 6: 4-(cytidine 5'-diphospho)-2-C-methyl-D-erythritol kinase (EC 2.7.1.148). Genes: ispE (FEM55_22635, A0A5R9K6Z4)
  4-CDP-2-C-methyl-D-erythritol + ATP = 4-CDP-2-C-methyl-D-erythritol 2-phosphate + ADP + H(+) [RHEA:18437]
Step 4 of 6: 2-C-methyl-D-erythritol 2,4-cyclodiphosphate synthase (EC 4.6.1.12). Genes: ispF (FEM55_08925, A0A5R9KE09)
  4-CDP-2-C-methyl-D-erythritol 2-phosphate = 2-C-methyl-D-erythritol 2,4-cyclic diphosphate + CMP [RHEA:23864]
Step 5 of 6: (E)-4-hydroxy-3-methylbut-2-enyl-diphosphate synthase (flavodoxin) (EC 1.17.7.3); (E)-4-hydroxy-3-methylbut-2-enyl-diphosphate synthase (ferredoxin) (EC 1.17.7.1). Genes: ispG (FEM55_06060, A0A5R9KKV9)
  (2E)-4-hydroxy-3-methylbut-2-enyl diphosphate + oxidized [flavodoxin] + H2O + 2 H(+) = 2-C-methyl-D-erythritol 2,4-cyclic diphosphate + reduced [flavodoxin] [RHEA:43604]
  (2E)-4-hydroxy-3-methylbut-2-enyl diphosphate + 2 oxidized [2Fe-2S]-[ferredoxin] + H2O = 2-C-methyl-D-erythritol 2,4-cyclic diphosphate + 2 reduced [2Fe-2S]-[ferredoxin] + H(+) [RHEA:26119]

Pathway: isopentenyl diphosphate biosynthesis via DXP pathway (isoprenoid biosynthesis) in Dyadobacter sediminis.
